Pathway: Calcium signaling pathway - Hemiscyllium ocellatum (epaulette shark)
KEGG pathway hoc04020
Organism: Hemiscyllium ocellatum (epaulette shark) (Eukaryotes > Animals > other Vertebrates > Cartilaginous fishes)
Genes are placed on KEGG's reference pathway by orthology. The organism may not use every step.
Class: Environmental Information Processing > Signal transduction

Ca2+ that enters the cell from the outside is a principal source of signal Ca2+. Entry of Ca2+ is driven by the presence of a large electrochemical gradient across the plasma membrane. Cells use this external source of signal Ca2+ by activating various entry channels with widely different properties. The voltage-operated channels (VOCs) are found in excitable cells and generate the rapid Ca2+ fluxes that control fast cellular processes. There are many other Ca2+-entry channels, such as the receptor-operated channels (ROCs), for example the NMDA (N-methyl-D-aspartate) receptors (NMDARs) that respond to glutamate. There also are second-messenger-operated channels (SMOCs) and store-operated channels (SOCs). The other principal source of Ca2+ for signalling is the internal stores that are located primarily in the endoplasmic/sarcoplasmic reticulum (ER/SR), in which inositol-1,4,5-trisphosphate receptors (IP3Rs) or ryanodine receptors (RYRs) regulate the release of Ca2+. The principal activator of these channels is Ca2+ itself and this process of Ca2+-induced Ca2+ release is central to the mechanism of Ca2+ signalling. Various second messengers or modulators also control the release of Ca2+. IP3, which is generated by pathways using different isoforms of phospholipase C (PLCbeta, delta, epsilon, gamma and zeta), regulates the IP3Rs. Cyclic ADP-ribose (cADPR) releases Ca2+ via RYRs. Nicotinic acid adenine dinucleotide phosphate (NAADP) may activate a distinct Ca2+ release mechanism on separate acidic Ca2+ stores. Ca2+ release via the NAADP-sensitive mechanism may also feedback onto either RYRs or IP3Rs. cADPR and NAADP are generated by CD38. This enzyme might be sensitive to the cellular metabolism, as ATP and NADH inhibit it. The influx of Ca2+ from the environment or release from internal stores causes a very rapid and dramatic increase in cytoplasmic calcium concentration, which has been widely exploited for signal transduction. Some proteins, such as troponin C (TnC) involved in muscle contraction, directly bind to and sense Ca2+. However, in other cases Ca2+ is sensed through intermediate calcium sensors such as calmodulin (CALM).

Interactions and regulation (reference wiring, genes placed by orthology):
- slc8a3 group (slc8a3, 132836355 [SLC8A], 132830875 [SLC8A], 132836789 [SLC8A]) is linked to Sodium cation and Calcium cation (relation type not given).
- Calcium cation is linked to plcd1a group (plcd1a, 132830693 [PLCD], 132830783 [PLCD], 132817373 [PLCD]) and mcu (relation type not given).
- plcd1a group is linked to itpr1b/itpr2/itpr3 via D-myo-Inositol 1,4,5-trisphosphate.
- plcd1a group is linked to 132827915 [PRKCA]/132825460 [PRKCB] via Diacylglycerol.
- itpr1b/itpr2/itpr3 is linked to Calcium cation (relation type not given).
- 132827915 [PRKCA]/132825460 [PRKCB] is linked to Calcium cation (relation type not given).
- chrm5b group (chrm5b, adrb1, htr4, htr5ab, htr6, adora2aa, adora2b, drd5a, drd6b, 132819372 [CHRM3], 132823367 [ADRB2], 132836938 [ADRB3], 132823176 [DRD1], 132823533 [HRH2], 132823553 [HRH2], 132823550 [HTR4], 132817339 [HTR5], 132820879 [HTR7], 132826436 [HTR7], 132833995 [ADORA2A]) activates gnas/132815099 [GNAL].
- gnas/132815099 [GNAL] activates adcy3a group (adcy3a, adcy7, adcy8, adcy9a, 132816069 [ADCY1], 132815957 [ADCY2], 132807053 [ADCY4], 132819266 [ADCY8]).
- adcy3a group is linked to prkacba/132836058 [PKA] via 3',5'-Cyclic AMP.
- prkacba/132836058 [PKA] inhibits pln1 by phosphorylation.
- pln1 inhibits atp2a3/132827122 [ATP2A].
- atp2a3/132827122 [ATP2A] is linked to Calcium cation (relation type not given).
- atp2b2 group (atp2b2, 132813153 [ATP2B], 132824868 [ATP2B], 132828364 [ATP2B]) is linked to Calcium cation (relation type not given).
- stim1b/stim2b activates orai1a/orai2.
- orai1a/orai2 is linked to Calcium cation (relation type not given).
- 132816766 [SLN] inhibits atp2a3/132827122 [ATP2A].
- The complex of vdac1/vdac2/vdac3 + slc25a4/slc25a5/132833284 [SLC25A4S] is linked to Calcium cation (relation type not given).
- 132822102 [TNNC1]/132822703 [TNNC2]/132822891 [TNNC2] is linked to Calcium cation (relation type not given).
- cacna1c/cacna1sa/132822470 [CACNA1D] is linked to Calcium cation (relation type not given).
- cacna1c/cacna1sa/132822470 [CACNA1D] activates ryr2a/ryr3/132836584 [RYR1].
- ryr2a/ryr3/132836584 [RYR1] is linked to Calcium cation (relation type not given).
- cacna1ba/132835847 [CACNA1A] is linked to Calcium cation (relation type not given).
- cacna1g/cacna1ha/cacna1ia is linked to Calcium cation (relation type not given).
- chrna8 group (chrna8, grin2aa, grin2cb, grin3a, grin3bb, p2rx1, 132825635 [GRIN1], 132831517 [GRIN2B], 132827303 [P2RX2], 132834497 [P2RX3], 132827340 [P2RX4]) is linked to Calcium cation (relation type not given).
- phkb group (phkb, phka1a, 132830609 [PHKG], 132820925 [PHKA_B]) binds calm1a group (calm1a, calm2b, 132833656 [CALM], 132834244 [CALM]).
- calm1a group activates mylk4b group (mylk4b, mylk3, 132830892 [MYLK], 132817098 [MYLK]), pde1a/132815176 [PDE1] and adcy8 group (adcy3a, adcy8, 132816069 [ADCY1], 132819266 [ADCY8]).
- calm1a group is linked to Calcium cation (relation type not given).
- calm1a group binds nos1/132820423 [NOS1]/132830289 [NOS2].
- 132833218 [PPP3C] group (132833218 [PPP3C], 132835117 [PPP3C], 132836832 [PPP3C], 132823387 [PPP3C], 132819900 [PPP3R]) binds calm1a group.
- 132833218 [PPP3C] group activates nfatc1 group (nfatc1, nfatc2a, nfatc3a, 132814102 [NFATC4]) and tfeb by dephosphorylation.
- camk2g2 group (camk2g2, camk4, 132822284 [CAMK1], 132828381 [CAMK1], 132836823 [CAMK2], 132823489 [CAMK2], 132816629 [CAMK2], 132828977 [CAMK4]) binds calm1a group.
- egf group (egf, tgfa, pdgfc, pdgfd, fgf2, fgf7, fgf24, fgf4, fgf3, fgf16, fgf9, fgf8b, fgf22, fgf5, fgf19, vegfab, vegfc, vegfd, mst1, 132825167 [PDGFA], 132831333 [PDGFB], 132823253 [FGF1], 132836918 [FGF], 132823150 [FGF], 132818787 [FGF], 132819179 [FGF], 132828171 [FGF], 132816785 [FGF], 132814826 [FGF19], 132826606 [FGF23], 132836106 [VEGFA], 132823457 [VEGFC_D], 132828270 [NGFB], 132826724 [HGF]) activates egfra group (egfra, pdgfra, pdgfrb, kdrl, flt1, flt4, kdr, ntrk2a, met, ret, 132830882 [ERBB2], 132805819 [ERBB4], 132817270 [ERBB4], 132836850 [FGFR1], si:ch211-167j9.5, 132826283 [FGFR2], 132828619 [FGFR3], 132823310 [FGFR4], 132834137 [NTRK3], 132822256 [MST1R]).
- egfra group activates plcg1/plcg2/132815071 [PLCG1].
- plcg1/plcg2/132815071 [PLCG1] is linked to itpr1b/itpr2/itpr3 via D-myo-Inositol 1,4,5-trisphosphate.
- plcg1/plcg2/132815071 [PLCG1] is linked to 132827915 [PRKCA]/132825460 [PRKCB] via Diacylglycerol.
- chrm2a group (chrm2a, adra1d, hrh1, htr2b, agtr1a, grpr, cckar, ednraa, ntsr1, tacr2, avpr1aa, oxtra, ptger3, tbxa2r, ptafr, grm5b, 132827166 [F2R], 132822485 [F2R], 132818010 [BDKRB2], 132818435 [BDKRB2], 132832439 [CHRM2], 132832456 [CHRM2], 132832579 [CHRM2], 132832582 [CHRM2], 132832584 [CHRM2], 132832585 [CHRM2], 132832587 [CHRM2], 132832591 [CHRM2], 132832592 [CHRM2], 132832593 [CHRM2], 132832594 [CHRM2], 132832595 [CHRM2], 132832597 [CHRM2], 132832599 [CHRM2], 132832602 [CHRM2], 132832605 [CHRM2], 132832606 [CHRM2], 132832607 [CHRM2], 132836323 [CHRM2], 132819372 [CHRM3], 132836908 [ADRA1A], 132823159 [ADRA1B], 132820060 [HTR2], 132820681 [HTR2], 132816913 [CCKAR], 132817406 [CXCR4], 132820065 [EDNRB], 132816401 [EDNRB], 132837039 [TACR1], 132829112 [TACR3], 132819388 [LHCGR], 132836027 [PTGER1], 132818856 [PTGFR], 132819569 [PTAFR], 132822741 [TRHR], 132824070 [TRHR], 132815356 [TRHR], 132814101 [LTB4R2], 132835274 [CYSLTR1], 132820212 [CYSLTR1], 132820685 [CYSLTR1], 132820686 [CYSLTR1], 132820897 [CYSLTR1], 132821785 [CYSLTR1], 132819582 [GRM1]) activates 132823904 [GNAQ] group (132823904 [GNAQ], 132829128 [GNAQ], 132829138 [GNAQ], 132829125 [GNA11], 132823891 [GNA14]).
- 132823904 [GNAQ] group activates plcb4a group (plcb4a, 132817808 [PLCB], 132836104 [PLCB], 132819522 [PLCB]).
- plcb4a group is linked to itpr1b/itpr2/itpr3 via D-myo-Inositol 1,4,5-trisphosphate.
- plcb4a group is linked to 132827915 [PRKCA]/132825460 [PRKCB] via Diacylglycerol.
- 132808244 [TRAV]/132836553 [TRBV] activates plcg1/plcg2/132815071 [PLCG1].
- 132807342 [IGH] group (132807342 [IGH], 132807757 [IGH], 132808131 [IGH], 132808133 [IGH], 132808234 [IGH], 132808242 [IGH], 132808251 [IGH], 132808260 [IGH]) activates plcg1/plcg2/132815071 [PLCG1].
- plce1 is linked to itpr1b/itpr2/itpr3 via D-myo-Inositol 1,4,5-trisphosphate.
- plce1 is linked to 132827915 [PRKCA]/132825460 [PRKCB] via Diacylglycerol.
- plce1 is linked to 3',5'-Cyclic AMP (relation type not given).
- 132826927 [PLCZ] is linked to itpr1b/itpr2/itpr3 via D-myo-Inositol 1,4,5-trisphosphate.
- 132826927 [PLCZ] is linked to 132827915 [PRKCA]/132825460 [PRKCB] via Diacylglycerol.
- 132814202 [CASQ1]/132820773 [CASQ2] binds the complex of unm_hu7910 + ryr2a/ryr3/132836584 [RYR1].
- ptk2ba is linked to Calcium cation (relation type not given).
- 132815982 [CD38] is linked to ryr2a/ryr3/132836584 [RYR1] via Cyclic ADP-ribose.
- 132815982 [CD38] is linked to ATP and NADH (relation type not given).
- 132815982 [CD38] is linked to tpcn1/tpcn2 via Nicotinic acid adenine dinucleotide phosphate.
- tpcn1/tpcn2 is linked to Calcium cation (relation type not given).
- 1-Phosphatidyl-1D-myo-inositol 3,5-bisphosphate is linked to tpcn1/tpcn2 and mcoln1a/132818867 [MCOLN2]/132818868 [MCOLN3] (relation type not given).
- mcoln1a/132818867 [MCOLN2]/132818868 [MCOLN3] is linked to Calcium cation (relation type not given).
- 132830718 [ITPK]/132836689 [ITPK]/132818109 [ITPK] is linked to Calcium cation (relation type not given).

Genes:
- slc8a3 (132817833): sodium/calcium exchanger 3 [K05849]
- 132836355: sodium/calcium exchanger 1-like isoform X1 [K05849]
- 132830875: sodium/calcium exchanger 1-like isoform X1 [K05849]
- 132836789: sodium/calcium exchanger 3-like isoform X1 [K05849]
- atp2b2 (132822105): plasma membrane calcium-transporting ATPase 2 isoform X1 [K05850; EC 7.2.2.10]
- 132813153: plasma membrane calcium-transporting ATPase 3-like [K05850; EC 7.2.2.10]
- 132824868: plasma membrane calcium-transporting ATPase 1-like [K05850; EC 7.2.2.10]
- 132828364: plasma membrane calcium-transporting ATPase 1-like isoform X1 [K05850; EC 7.2.2.10]
- 132819372: muscarinic acetylcholine receptor M3 [K04131]
- chrm5b (132818178): muscarinic acetylcholine receptor M5b [K04133]
- 132833995: adenosine receptor A1-like [K04266]
- adora2aa (132827418): adenosine A2a receptor a [K04266]
- adora2b (132830308): adenosine receptor A2b isoform X1 [K04267]
- adrb1 (132826302): beta-1 adrenergic receptor [K04141]
- 132823367: beta-2 adrenergic receptor-like [K04142]
- 132836938: beta-4C adrenergic receptor-like [K04143]
- 132823176: D(1) dopamine receptor-like [K04144]
- drd5a (132818338): D(1B) dopamine receptor [K05840]
- drd6b (132826443): D(1)-like dopamine receptor [K05840]
- 132823533: octopamine receptor-like [K04150]
- 132823553: histamine H2 receptor-like [K04150]
- htr4 (132823181): 5-hydroxytryptamine receptor 4 isoform X1 [K04160]
- 132823550: 5-hydroxytryptamine receptor 4-like [K04160]
- htr5ab (132816147): 5-hydroxytryptamine (serotonin) receptor 5A, genome duplicate b [K04161]
- 132817339: 5-hydroxytryptamine receptor 5A-like [K04161]
- htr6 (132833568): 5-hydroxytryptamine receptor 6 [K04162]
- 132820879: 5-hydroxytryptamine receptor 7-like [K04163]
- 132826436: 5-hydroxytryptamine receptor 7 [K04163]
- gnas (132822884): guanine nucleotide-binding protein G(s) subunit alpha isoform X1 [K04632]
- 132815099: guanine nucleotide-binding protein G(olf) subunit alpha isoform X1 [K04633]
- 132816069: adenylate cyclase type 1-like [K08041; EC 4.6.1.1]
- 132815957: adenylate cyclase type 2-like [K08042; EC 4.6.1.1]
- adcy3a (132819289): adenylate cyclase type 3 [K08043; EC 4.6.1.1]
- 132807053: adenylate cyclase type 4-like [K08044; EC 4.6.1.1]
- adcy7 (132823957): adenylate cyclase type 7 isoform X1 [K08047; EC 4.6.1.1]
- 132819266: adenylate cyclase type 8-like [K08048; EC 4.6.1.1]
- adcy8 (132815436): adenylate cyclase type 8 [K08048; EC 4.6.1.1]
- adcy9a (132825408): adenylate cyclase type 9 isoform X1 [K08049; EC 4.6.1.1]
- 132836058: cAMP-dependent protein kinase catalytic subunit alpha-like isoform X1 [K04345; EC 2.7.11.11]
- prkacba (132819195): protein kinase, cAMP-dependent, catalytic, beta a isoform X1 [K04345; EC 2.7.11.11]
- pln1 (132832689): cardiac phospholamban [K05852]
- 132816766: sarcolipin [K22642]
- 132827122: sarcoplasmic/endoplasmic reticulum calcium ATPase 2 isoform X1 [K05853; EC 7.2.2.10]
- atp2a3 (132830327): sarcoplasmic/endoplasmic reticulum calcium ATPase 1 [K05853; EC 7.2.2.10]
- stim1b (132816592): stromal interaction molecule 1b isoform X1 [K16059]
- stim2b (132815816): stromal interaction molecule 2 [K18196]
- orai1a (132827343): calcium release-activated calcium channel protein 1 [K16056]
- orai2 (132830301): protein orai-2 [K16057]
- cacna1c (132824959): voltage-dependent L-type calcium channel subunit alpha-1C [K04850]
- 132822470: voltage-dependent L-type calcium channel subunit alpha-1D-like [K04851]
- cacna1sa (132828476): calcium channel, voltage-dependent, L type, alpha 1S subunit, a isoform X1 [K04857]
- 132835847: voltage-dependent P/Q-type calcium channel subunit alpha-1A-like [K04344]
- cacna1ba (132825819): calcium channel, voltage-dependent, N type, alpha 1B subunit, a [K04849]
- cacna1g (132827673): voltage-dependent T-type calcium channel subunit alpha-1G isoform X1 [K04854]
- cacna1ha (132825360): voltage-dependent T-type calcium channel subunit alpha-1H [K04855]
- cacna1ia (132831176): voltage-dependent T-type calcium channel subunit alpha-1I [K04856]
- chrna8 (132828520): neuronal acetylcholine receptor subunit alpha-7 [K04809]
- 132825635: glutamate receptor ionotropic, NMDA 1 [K05208]
- grin2aa (132825569): glutamate receptor ionotropic, NMDA 2A [K05209]
- 132831517: glutamate receptor ionotropic, NMDA 2B-like [K05210]
- grin2cb (132827981): glutamate receptor ionotropic, NMDA 2C [K05211]
- grin3a (132826016): glutamate receptor ionotropic, NMDA 3A [K05213]
- grin3bb (132829229): glutamate receptor ionotropic, NMDA 3A [K05214]
- p2rx1 (132830406): P2X purinoceptor 1 [K05215]
- 132827303: P2X purinoceptor 2-like isoform X1 [K05216]
- 132834497: P2X purinoceptor 3-like [K05217]
- 132827340: P2X purinoceptor 4-like [K05218]
- 132836584: ryanodine receptor 1-like isoform X1 [K04961]
- ryr2a (132819335): ryanodine receptor 2 [K04962]
- ryr3 (132818147): ryanodine receptor 3 isoform X1 [K04963]
- 132814202: calsequestrin-1-like [K23468]
- 132820773: calsequestrin-2-like [K23445]
- unm_hu7910 (132810384): aspartyl/asparaginyl beta-hydroxylase isoform X1 [K00476; EC 1.14.11.16]
- 132835274: cysteinyl leukotriene receptor 1-like [K04322]
- 132820212: cysteinyl leukotriene receptor 1-like [K04322]
- 132820685: cysteinyl leukotriene receptor 2-like isoform X1 [K04322]
- 132820686: cysteinyl leukotriene receptor 2-like [K04322]
- 132820897: cysteinyl leukotriene receptor 2-like [K04322]
- 132821785: cysteinyl leukotriene receptor 1-like [K04322]
- 132832439: muscarinic acetylcholine receptor M2 [K04130]
- 132832456: muscarinic acetylcholine receptor M2 [K04130]
- 132832579: muscarinic acetylcholine receptor M2 [K04130]
- 132832582: muscarinic acetylcholine receptor M2 [K04130]
- 132832584: muscarinic acetylcholine receptor M2 [K04130]
- 132832585: muscarinic acetylcholine receptor M2 [K04130]
- 132832587: muscarinic acetylcholine receptor M2 [K04130]
- 132832591: muscarinic acetylcholine receptor M2 [K04130]
- 132832592: muscarinic acetylcholine receptor M2 [K04130]
- 132832593: muscarinic acetylcholine receptor M2 [K04130]
- 132832594: muscarinic acetylcholine receptor M2 [K04130]
- 132832595: muscarinic acetylcholine receptor M2 [K04130]
- 132832597: muscarinic acetylcholine receptor M2 [K04130]
- 132832599: muscarinic acetylcholine receptor M2 [K04130]
- 132832602: muscarinic acetylcholine receptor M2 [K04130]
- 132832605: muscarinic acetylcholine receptor M2 [K04130]
- 132832606: muscarinic acetylcholine receptor M2 [K04130]
- 132832607: muscarinic acetylcholine receptor M2 [K04130]
- 132836323: muscarinic acetylcholine receptor M2 [K04130]
- chrm2a (132824712): muscarinic acetylcholine receptor M2a [K04130]
- 132836908: alpha-1A adrenergic receptor-like [K04135]
- 132823159: alpha-1A adrenergic receptor-like [K04136]
- adra1d (132817849): alpha-1D adrenergic receptor [K04137]
- agtr1a (132821772): type-1 angiotensin II receptor [K04166]
- ednraa (132817084): endothelin receptor type Aa [K04197]
- 132820065: endothelin receptor type B-like [K04198]
- 132816401: endothelin receptor type B-like isoform X1 [K04198]
- 132827166: coagulation factor II (thrombin) receptor [K03914]
- 132822485: coagulation factor II (thrombin) receptor [K03914]
- 132819582: metabotropic glutamate receptor 1-like [K04603]
- grm5b (132816709): metabotropic glutamate receptor 5b isoform X1 [K04604]
- grpr (132820704): gastrin-releasing peptide receptor [K04169]
- hrh1 (132822465): histamine H1 receptor [K04149]
- 132820060: 5-hydroxytryptamine receptor 2C-like [K04157]
- 132820681: 5-hydroxytryptamine receptor 2A-like isoform X1 [K04157]
- htr2b (132821655): 5-hydroxytryptamine receptor 2B [K04157]
- 132819388: lutropin-choriogonadotropic hormone receptor-like [K04248]
- ntsr1 (132822673): neurotensin receptor type 1 [K04211]
- oxtra (132822393): oxytocin receptor [K04229]
- avpr1aa (132824855): arginine vasopressin receptor 1Aa [K04226]
- 132814101: leukotriene B4 receptor 2-like [K04297]
- ptafr (132829979): platelet-activating factor receptor [K04279]
- 132819569: platelet-activating factor receptor-like [K04279]
- 132836027: prostaglandin E2 receptor EP1 subtype-like [K04258]
- ptger3 (132818515): prostaglandin E2 receptor EP3 subtype [K04260]
- 132818856: prostaglandin F2-alpha receptor-like [K04262]
- 132818010: bradykinin receptor B2 [K03916]
- 132818435: bradykinin receptor B2 [K03916]
- 132837039: substance-P receptor-like [K04222]
- tacr2 (132826181): substance-K receptor [K04224]
- 132829112: neuromedin-K receptor-like [K04224]
- tbxa2r (132828957): thromboxane A2 receptor [K04264]
- 132822741: thyrotropin-releasing hormone receptor-like [K04282]
- 132824070: thyrotropin-releasing hormone receptor-like [K04282]
- 132815356: thyrotropin-releasing hormone receptor-like [K04282]
- cckar (132819699): cholecystokinin receptor type A [K04194]
- 132816913: cholecystokinin receptor-like [K04194]
- 132817406: C-X-C chemokine receptor type 4-like [K04189]
- 132823904: guanine nucleotide-binding protein G(q) subunit alpha isoform X1 [K04634]
- 132829128: guanine nucleotide-binding protein G(q) subunit alpha-like [K04634]
- 132829138: guanine nucleotide-binding protein subunit alpha-11-like [K04634]
- 132829125: guanine nucleotide-binding protein subunit alpha-11-like [K04635]
- 132823891: guanine nucleotide-binding protein subunit alpha-14 isoform X1 [K04636]
- egf (132816749): pro-epidermal growth factor isoform X1 [K04357]
- tgfa (132836929): protransforming growth factor alpha isoform X1 [K08774]
- 132825167: platelet-derived growth factor subunit A [K04359]
- 132831333: platelet-derived growth factor subunit B [K17386]
- pdgfc (132833271): platelet-derived growth factor C [K05450]
- pdgfd (132816450): platelet-derived growth factor D isoform X1 [K05450]
- 132823253: fibroblast growth factor 1 [K18496]
- fgf2 (132833422): fibroblast growth factor 2 [K18497]
- fgf7 (132834394): fibroblast growth factor 7 [K04358]
- 132836918: fibroblast growth factor [K04358]
- 132823150: fibroblast growth factor [K04358]
- 132818787: fibroblast growth factor [K04358]
- 132819179: fibroblast growth factor [K04358]
- fgf24 (132823844): fibroblast growth factor 24 [K04358]
- fgf4 (132824283): fibroblast growth factor 4 [K04358]
- fgf3 (132824284): fibroblast growth factor 3 [K04358]
- fgf16 (132820135): fibroblast growth factor 16 [K04358]
- 132828171: fibroblast growth factor [K04358]
- 132816785: fibroblast growth factor [K04358]
- fgf9 (132821227): fibroblast growth factor 4A [K04358]
- fgf8b (132826338): fibroblast growth factor 8b isoform X1 [K04358]
- fgf22 (132828868): fibroblast growth factor 22 [K04358]
- fgf5 (132817413): fibroblast growth factor 5 [K04358]
- 132814826: fibroblast growth factor 19 [K22603]
- fgf19 (132824325): fibroblast growth factor 19 [K22603]
- 132826606: fibroblast growth factor 23 [K22428]
- 132836106: vascular endothelial growth factor A [K05448]
- vegfab (132830784): vascular endothelial growth factor Ab isoform X1 [K05448]
- vegfc (132822034): vascular endothelial growth factor C [K05449]
- 132823457: vascular endothelial growth factor C/D [K05449]
- vegfd (132820672): vascular endothelial growth factor D [K05449]
- 132828270: beta-nerve growth factor-like [K02582]
- 132826724: hepatocyte growth factor [K05460]
- mst1 (132822178): hepatocyte growth factor-like protein [K23441]
- egfra (132815743): epidermal growth factor receptor isoform X1 [K04361; EC 2.7.10.1]
- 132830882: receptor tyrosine-protein kinase erbB-2-like isoform X1 [K05083; EC 2.7.10.1]
- 132805819: receptor tyrosine-protein kinase erbB-4-like isoform X1 [K05085; EC 2.7.10.1]
- 132817270: receptor tyrosine-protein kinase erbB-4-like [K05085; EC 2.7.10.1]
- pdgfra (132815312): platelet-derived growth factor receptor alpha [K04363; EC 2.7.10.1]
- pdgfrb (132823488): platelet-derived growth factor receptor beta isoform X1 [K05089; EC 2.7.10.1]
- 132836850: fibroblast growth factor receptor 1-like isoform X1 [K04362; EC 2.7.10.1]
- si:ch211-167j9.5 (132830486): tyrosine kinase receptor Cad96Ca [K05093; EC 2.7.10.1]
- 132826283: fibroblast growth factor receptor 2-like isoform X1 [K05093; EC 2.7.10.1]
- 132828619: fibroblast growth factor receptor 3-like isoform X1 [K05094; EC 2.7.10.1]
- 132823310: fibroblast growth factor receptor 4-like [K05095; EC 2.7.10.1]
- kdrl (132820406): vascular endothelial growth factor receptor kdr-like [K05096; EC 2.7.10.1]
- flt1 (132816480): vascular endothelial growth factor receptor 1 [K05096; EC 2.7.10.1]
- flt4 (132823478): vascular endothelial growth factor receptor 3 [K05097; EC 2.7.10.1]
- kdr (132815296): vascular endothelial growth factor receptor 2 [K05098; EC 2.7.10.1]
- ntrk2a (132828245): neurotrophic tyrosine kinase, receptor, type 2a [K04360; EC 2.7.10.1]
- 132834137: NT-3 growth factor receptor-like [K05101; EC 2.7.10.1]
- met (132824922): hepatocyte growth factor receptor [K05099; EC 2.7.10.1]
- 132822256: macrophage-stimulating protein receptor-like [K05100; EC 2.7.10.1]
- ret (132835095): proto-oncogene tyrosine-protein kinase receptor Ret [K05126; EC 2.7.10.1]
- 132808244: uncharacterized protein LOC132808244 [K10784]
- 132836553: T cell receptor beta chain MC.7.G5-like [K10785]
- 132807342: uncharacterized protein LOC132807342 [K06856]
- 132807757: uncharacterized protein LOC132807757 [K06856]
- 132808131: uncharacterized protein LOC132808131 [K06856]
- 132808133: uncharacterized protein LOC132808133 [K06856]
- 132808234: uncharacterized protein LOC132808234 [K06856]
- 132808242: uncharacterized protein LOC132808242 [K06856]
- 132808251: uncharacterized protein LOC132808251 [K06856]
- 132808260: uncharacterized protein LOC132808260 [K06856]
- 132830693: 1-phosphatidylinositol 4,5-bisphosphate phosphodiesterase delta-3-like [K05857; EC 3.1.4.11]
- 132830783: 1-phosphatidylinositol 4,5-bisphosphate phosphodiesterase delta-3-like isoform X1 [K05857; EC 3.1.4.11]
- plcd1a (132815868): 1-phosphatidylinositol 4,5-bisphosphate phosphodiesterase delta-1a isoform X1 [K05857; EC 3.1.4.11]
- 132817373: 1-phosphatidylinositol 4,5-bisphosphate phosphodiesterase delta-4-like [K05857; EC 3.1.4.11]
- 132817808: 1-phosphatidylinositol 4,5-bisphosphate phosphodiesterase beta-2-like [K05858; EC 3.1.4.11]
- 132836104: 1-phosphatidylinositol 4,5-bisphosphate phosphodiesterase beta-3-like isoform X1 [K05858; EC 3.1.4.11]
- 132819522: 1-phosphatidylinositol 4,5-bisphosphate phosphodiesterase beta-1 isoform X1 [K05858; EC 3.1.4.11]
- plcb4a (132819886): 1-phosphatidylinositol 4,5-bisphosphate phosphodiesterase beta-4 isoform X1 [K05858; EC 3.1.4.11]
- plcg1 (132822984): 1-phosphatidylinositol 4,5-bisphosphate phosphodiesterase gamma-1 [K01116; EC 3.1.4.11]
- 132815071: 1-phosphatidylinositol 4,5-bisphosphate phosphodiesterase gamma-1-like isoform X1 [K01116; EC 3.1.4.11]
- plcg2 (132823890): 1-phosphatidylinositol 4,5-bisphosphate phosphodiesterase gamma-2 [K05859; EC 3.1.4.11]
- plce1 (132826228): 1-phosphatidylinositol 4,5-bisphosphate phosphodiesterase epsilon-1 isoform X1 [K05860; EC 3.1.4.11]
- 132826927: 1-phosphatidylinositol 4,5-bisphosphate phosphodiesterase zeta-1-like isoform X1 [K05861; EC 3.1.4.11]
- itpr1b (132822387): inositol 1,4,5-trisphosphate receptor type 1 [K04958]
- itpr2 (132826793): inositol 1,4,5-trisphosphate receptor type 2 isoform X1 [K04959]
- itpr3 (132828404): inositol 1,4,5-trisphosphate receptor type 3 isoform X1 [K04960]
- 132815982: uncharacterized protein LOC132815982 [K01242; EC 3.2.2.6, 2.4.99.20]
- tpcn1 (132827362): two pore channel protein 1 [K16896]
- tpcn2 (132824515): two pore channel protein 2 isoform X1 [K14077]
- mcoln1a (132835836): mucolipin-1a isoform X1 [K04992]
- 132818867: mucolipin-2-like isoform X1 [K04993]
- 132818868: mucolipin-3-like [K04994]
- mcu (132835015): calcium uniporter protein, mitochondrial [K20858]
- vdac1 (132823437): voltage-dependent anion-selective channel protein 1 [K05862]
- vdac2 (132835111): voltage-dependent anion-selective channel protein 2 [K15040]
- vdac3 (132837033): voltage-dependent anion-selective channel protein 3 isoform X1 [K15041]
- slc25a4 (132826999): ADP/ATP translocase 1 [K05863]
- 132833284: ADP/ATP translocase 4-like [K05863]
- slc25a5 (132820369): ADP/ATP translocase 2 [K05863]
- 132822102: troponin C, slow skeletal and cardiac muscles [K05865]
- 132822703: troponin C, skeletal muscle-like [K12042]
- 132822891: troponin C, skeletal muscle-like isoform X1 [K12042]
- 132833656: calglandulin-like [K02183]
- 132834244: calmodulin-like protein 4 [K02183]
- calm1a (132818426): calmodulin-1a [K02183]
- calm2b (132819707): calmodulin 2b, (phosphorylase kinase, delta) [K02183]
- 132830609: phosphorylase b kinase gamma catalytic chain, skeletal muscle/heart isoform-like isoform X1 [K00871; EC 2.7.11.19]
- phkb (132823954): phosphorylase b kinase regulatory subunit beta isoform X1 [K07190]
- phka1a (132820477): phosphorylase b kinase regulatory subunit alpha, skeletal muscle isoform isoform X1 [K07190]
- 132820925: phosphorylase b kinase regulatory subunit alpha, liver isoform-like isoform X1 [K07190]
- mylk4b (132832260): myosin light chain kinase 3 [K00907; EC 2.7.11.18]
- 132830892: myosin light chain kinase, smooth muscle-like [K00907; EC 2.7.11.18]
- mylk3 (132823711): myosin light chain kinase 3 [K00907; EC 2.7.11.18]
- 132817098: myosin light chain kinase, smooth muscle-like [K00907; EC 2.7.11.18]
- 132822284: calcium/calmodulin-dependent protein kinase type 1-like [K08794; EC 2.7.11.17]
- 132828381: calcium/calmodulin-dependent protein kinase type 1-like [K08794; EC 2.7.11.17]
- camk2g2 (132834928): calcium/calmodulin-dependent protein kinase type II subunit gamma [K04515; EC 2.7.11.17]
- 132836823: calcium/calmodulin-dependent protein kinase type II subunit beta isoform X1 [K04515; EC 2.7.11.17]
- 132823489: calcium/calmodulin-dependent protein kinase type II subunit alpha [K04515; EC 2.7.11.17]
- 132816629: calcium/calmodulin-dependent protein kinase type II delta chain isoform X1 [K04515; EC 2.7.11.17]
- camk4 (132827736): calcium/calmodulin-dependent protein kinase type IV [K05869; EC 2.7.11.17]
- 132828977: calcium/calmodulin-dependent protein kinase type IV-like [K05869; EC 2.7.11.17]
- 132833218: protein phosphatase 3 catalytic subunit alpha [K04348; EC 3.1.3.16]
- 132835117: serine/threonine-protein phosphatase 2B catalytic subunit beta isoform [K04348; EC 3.1.3.16]
- 132836832: serine/threonine-protein phosphatase 2B catalytic subunit gamma isoform-like [K04348; EC 3.1.3.16]
- 132823387: protein phosphatase 3 catalytic subunit alpha-like isoform X1 [K04348; EC 3.1.3.16]
- 132819900: calcineurin subunit B type 1 [K06268]
- tfeb (132828289): transcription factor EB isoform X1 [K15590]
- nfatc1 (132815368): nuclear factor of activated T-cells, cytoplasmic 1 isoform X1 [K04446]
- nfatc2a (132822721): nuclear factor of activated T-cells, cytoplasmic 2 isoform X1 [K17332]
- nfatc3a (132823969): nuclear factor of activated T-cells, cytoplasmic 3 isoform X1 [K17333]
- 132814102: nuclear factor of activated T-cells, cytoplasmic 4-like [K17334]
- nos1 (132827371): nitric oxide synthase, brain isoform X1 [K13240; EC 1.14.13.39]
- 132820423: nitric oxide synthase 1-like isoform X1 [K13240; EC 1.14.13.39]
- 132830289: nitric oxide synthase, inducible-like [K13241; EC 1.14.13.39]
- pde1a (132817506): dual specificity calcium/calmodulin-dependent 3',5'-cyclic nucleotide phosphodiesterase 1A isoform X1 [K13755; EC 3.1.4.17]
- 132815176: dual specificity calcium/calmodulin-dependent 3',5'-cyclic nucleotide phosphodiesterase 1A-like [K13755; EC 3.1.4.17]
- ptk2ba (132819612): protein-tyrosine kinase 2-beta isoform X1 [K05871; EC 2.7.10.2]
- 132830718: inositol-trisphosphate 3-kinase B-like [K00911; EC 2.7.1.127]
- 132836689: inositol-trisphosphate 3-kinase C-like [K00911; EC 2.7.1.127]
- 132818109: inositol-trisphosphate 3-kinase A-like [K00911; EC 2.7.1.127]
- 132827915: protein kinase C alpha type isoform X1 [K02677; EC 2.7.11.13]
- 132825460: protein kinase C beta type [K19662; EC 2.7.11.13]

Compounds on the reference map, across all species:
ATP; NADH; Calcium cation; Diacylglycerol; 3',5'-Cyclic AMP; D-myo-Inositol 1,4,5-trisphosphate; Sodium cation; Sphingosine 1-phosphate; 1-Phosphatidyl-1D-myo-inositol 3,5-bisphosphate; Cyclic ADP-ribose; Nicotinic acid adenine dinucleotide phosphate

Related pathways:
- MAPK signaling pathway; Phosphatidylinositol signaling system; Apoptosis
